Organism: Alternaria atra. Proteins placed by automatic annotation (unreviewed entries).

Sub-pathway: acetoacetate and fumarate from L-phenylalanine
Step 6 of 6: fumarylacetoacetase (EC 3.7.1.2). Genes: ALTATR162_LOCUS4660 (A0A8J2I1W5), ALTATR162_LOCUS9199 (A0A8J2N8R8)
  4-fumarylacetoacetate + H2O = acetoacetate + fumarate + H(+) [RHEA:10244]

Not placed at a step:
Other members. Genes: ALTATR162_LOCUS4659 (A0A8J2HYG7), ALTATR162_LOCUS4445 (A0A8J2I1C3), ALTATR162_LOCUS2811 (A0A8J2I3M6), ALTATR162_LOCUS7070 (A0A8J2I567), ALTATR162_LOCUS9506 (A0A8J2I9J6), ALTATR162_LOCUS10951 (A0A8J2IN58)

Pathway: L-phenylalanine degradation (amino-acid degradation) in Alternaria atra.
